Protoheme biosynthesis in Micromonospora olivasterospora

Class: Porphyrin-containing compound metabolism. Proteins placed by automatic annotation (unreviewed entries).

Member: coproporphyrinogen III oxidase (coproporphyrin-forming) (EC 1.3.3.15). Genes: JD77_04072 (A0A562IDM8)
  coproporphyrinogen III + 3 O2 = coproporphyrin III + 3 H2O2 [RHEA:43436]
Member: coproporphyrin ferrochelatase (EC 4.99.1.9). Genes: cpfC (JD77_00412, A0A562I465)
  Fe-coproporphyrin III + 2 H(+) = coproporphyrin III + Fe(2+) [RHEA:49572]
